A KEGG organism pathway
Organism: Zymomonas mobilis subsp. mobilis CP4 = NRRL B-14023 (Prokaryotes > Bacteria > Alphaproteobacteria > Zymomonas)
The steps and any description are KEGG's general ones. This genome's genes are matched to them by orthology.

Interactions and regulation (reference wiring, genes placed by orthology)
  A265_01650 [MMAB] activates Cob(II)alamin by binding.

Genes
  A265_01650: Cob(I)yrinic acid a,c-diamide adenosyltransferase [K00798; EC 2.5.1.17]
  A265_01421: homocysteine S-methyltransferase [K00548; EC 2.1.1.13]
  metH (A265_01422): Methionine synthase [K00548; EC 2.1.1.13]

This pathway is Cobalamin transport and metabolism - Zymomonas mobilis subsp. mobilis CP4 = NRRL B-14023.
KEGG pathway zmc04980
Class: Organismal Systems > Digestive system
